Riboflavin metabolism - Thermaerobacillus caldiproteolyticus
KEGG pathway acai00740
Organism: Thermaerobacillus caldiproteolyticus (Prokaryotes > Bacteria > Bacilli > Thermaerobacillus)
The steps and any description are KEGG's general ones. This genome's genes are matched to them by orthology.
Class: Metabolism > Metabolism of cofactors and vitamins

## Riboflavin biosynthesis, plants and bacteria, GTP => riboflavin/FMN/FAD (module M00125, complete in this genome)
1. GTP => 2,5-Diamino-6-(5-phospho-D-ribosylamino)pyrimidin-4(3H)-one. GTP + 4 H2O <=> Formate + 2,5-Diamino-6-(5-phospho-D-ribosylamino)pyrimidin-4(3H)-one + 2 Orthophosphate (R00425, EC 3.5.4.25). Catalysed by 3,4-dihydroxy 2-butanone 4-phosphate synthase / GTP cyclohydrolase II: ISX45_09505.
2. 2,5-Diamino-6-(5-phospho-D-ribosylamino)pyrimidin-4(3H)-one => 5-Amino-6-(5'-phosphoribosylamino)uracil. 2,5-Diamino-6-(5-phospho-D-ribosylamino)pyrimidin-4(3H)-one + H2O <=> 5-Amino-6-(5'-phosphoribosylamino)uracil + Ammonia (R03459, EC 3.5.4.26). Catalysed by diaminohydroxyphosphoribosylaminopyrimidine deaminase / 5-amino-6-(5-phosphoribosylamino)uracil reductase: ribD (ISX45_09515).
3. 5-Amino-6-(5'-phosphoribosylamino)uracil => 5-Amino-6-(5'-phospho-D-ribitylamino)uracil. 5-Amino-6-(5'-phospho-D-ribitylamino)uracil + NADP+ <=> 5-Amino-6-(5'-phosphoribosylamino)uracil + NADPH + H+ (R03458, EC 1.1.1.193). Catalysed by diaminohydroxyphosphoribosylaminopyrimidine deaminase / 5-amino-6-(5-phosphoribosylamino)uracil reductase: ribD.
4. 5-Amino-6-(5'-phospho-D-ribitylamino)uracil => 5-Amino-6-(1-D-ribitylamino)uracil. 5-Amino-6-(5'-phospho-D-ribitylamino)uracil + H2O <=> 5-Amino-6-(1-D-ribitylamino)uracil + Orthophosphate (R07280, EC 3.1.3.104). Catalysed by 5-amino-6-(5-phospho-D-ribitylamino)uracil phosphatase: ISX45_01395.
5. New starting compound: D-Ribulose 5-phosphate => L-3,4-Dihydroxybutan-2-one 4-phosphate. D-Ribulose 5-phosphate <=> L-3,4-Dihydroxybutan-2-one 4-phosphate + Formate (R07281, EC 4.1.99.12). Catalysed by 3,4-dihydroxy 2-butanone 4-phosphate synthase / GTP cyclohydrolase II: ISX45_09505.
6. 5-Amino-6-(1-D-ribitylamino)uracil + L-3,4-Dihydroxybutan-2-one 4-phosphate => 6,7-Dimethyl-8-(D-ribityl)lumazine. 5-Amino-6-(1-D-ribitylamino)uracil + L-3,4-Dihydroxybutan-2-one 4-phosphate <=> 6,7-Dimethyl-8-(D-ribityl)lumazine + 2 H2O + Orthophosphate (R04457, EC 2.5.1.78). Catalysed by 6,7-dimethyl-8-ribityllumazine synthase: ISX45_09500.
7. 6,7-Dimethyl-8-(D-ribityl)lumazine => Riboflavin. 2 6,7-Dimethyl-8-(D-ribityl)lumazine <=> Riboflavin + 5-Amino-6-(1-D-ribitylamino)uracil (R00066, EC 2.5.1.9). Catalysed by riboflavin synthase: ribE (ISX45_09510).
8. Riboflavin => FMN. ATP + Riboflavin <=> ADP + FMN (R00549, EC 2.7.1.26). Catalysed by riboflavin kinase / FMN adenylyltransferase: ribF (ISX45_03605).
9. FMN => FAD. ATP + FMN <=> Diphosphate + FAD (R00161, EC 2.7.7.2). Catalysed by riboflavin kinase / FMN adenylyltransferase: ribF.

## Further reactions
  FMN => Reduced FMN. Reduced FMN + NADP+ <=> FMN + NADPH + H+ (R05706, EC 1.5.1.38). Catalysed by FMN reductase: ssuE (ISX45_11680), ssuE (ISX45_16965); FMN reductase (NADPH): nfsA (ISX45_06665).
  Dimethylallyl diphosphate => Dimethylallyl phosphate. Dimethylallyl diphosphate + H2O <=> Dimethylallyl phosphate + Orthophosphate (R12896, EC 3.6.1.-). Catalysed by ADP-ribose diphosphatase: ISX45_09640.
  Prenol => Dimethylallyl phosphate. Prenol + ATP <=> Dimethylallyl phosphate + ADP (R12897, EC 2.7.1.-). Catalysed by hydroxyethylthiazole kinase: thiM (ISX45_07600).

## Modules complete in this genome
  Riboflavin biosynthesis, plants and bacteria, GTP => riboflavin/FMN/FAD (M00125)
